DUMP biosynthesis in Hymenobacter psychrophilus

Class: Pyrimidine metabolism. Proteins placed by automatic annotation (unreviewed entries).

Sub-pathway: dUMP from dCTP (dUTP route)
Step 2 of 2: dUTP diphosphatase (EC 3.6.1.23). Genes: dut (SAMN04488069_103299, A0A1H3ETD9)
  dUTP + H2O = dUMP + diphosphate + H(+) [RHEA:10248]
